Biotin biosynthesis in Acetoanaerobium noterae

Class: Cofactor biosynthesis. Proteins placed by automatic annotation (unreviewed entries).

Member: 8-amino-7-oxononanoate synthase (EC 2.3.1.47). Genes: SAMN02745120_0327 (A0A1T4ZSB8)
  6-carboxyhexanoyl-[ACP] + L-alanine + H(+) = (8S)-8-amino-7-oxononanoate + holo-[ACP] + CO2 [RHEA:42288]
